A KEGG organism pathway
Organism: Phragmites australis (common reed) (Eukaryotes > Plants > Monocots > Grass family)
Projected from a reference pathway through KEGG orthologs, so not all of it need apply to this organism.

Reactions:
  Delta1-Piperideine-2-carboxylate => L-Pipecolate. L-Pipecolate + NAD+ <=> Delta1-Piperideine-2-carboxylate + NADH + H+ (R02201, EC 1.5.1.1). Catalysed by 1-piperideine-2-carboxylate/1-pyrroline-2-carboxylate reductase [NAD(P)H]: 133903989.
  Delta1-Piperideine-2-carboxylate => L-Pipecolate. L-Pipecolate + NADP+ <=> Delta1-Piperideine-2-carboxylate + NADPH + H+ (R02203, EC 1.5.1.1). Catalysed by 1-piperideine-2-carboxylate/1-pyrroline-2-carboxylate reductase [NAD(P)H]: 133903989.
  Cadaverine => 5-Aminopentanal. Cadaverine + H2O + Oxygen <=> 5-Aminopentanal + Ammonia + Hydrogen peroxide (R06740, EC 1.4.3.21). Catalysed by primary-amine oxidase: 133888024, 133888174, 133888258, 133889971, 133924415.
  L-Phenylalanine <=> Phenylpyruvate. L-Phenylalanine + 2-Oxoglutarate <=> Phenylpyruvate + L-Glutamate (R00694, EC 2.6.1.1, 2.6.1.5, 2.6.1.9). Catalysed by aspartate aminotransferase, chloroplastic: 133920003, 133921012; tyrosine aminotransferase: 133887289, 133887358, 133900080, 133900356, 133918830; histidinol-phosphate aminotransferase: 133919647, 133921407; aspartate aminotransferase, cytoplasmic: 133908794, 133921292; aspartate aminotransferase, mitochondrial: 133918707; bifunctional aspartate aminotransferase and glutamate/aspartate-prephenate aminotransferase: 133885701, 133928939.
  N-Methylputrescine => 1-Methylpyrrolinium. N-Methylputrescine + Oxygen + H+ <=> 1-Methylpyrrolinium + Hydrogen peroxide + Ammonia (R04027, EC 1.4.3.21). Catalysed by primary-amine oxidase: 133888024, 133888174, 133888258, 133889971, 133924415.
  Tropinone => Tropine. Tropine + NADP+ <=> Tropinone + NADPH + H+ (R02832, EC 1.1.1.206). Catalysed by tropinone reductase I: 133887070, 133887129, 133887171, 133887182, 133890962, 133912147, 133912148.
  Links Nicotinate and N-Methylnicotinate. S-Adenosyl-L-methionine + Nicotinate <=> S-Adenosyl-L-homocysteine + N-Methylnicotinate (R01721, EC 2.1.1.7). Catalysed by nicotinate N-methyltransferase: 133920876.

Name of this pathway: Tropane, piperidine and pyridine alkaloid biosynthesis - Phragmites australis (common reed)
KEGG pathway paua00960
Class: Metabolism > Biosynthesis of other secondary metabolites
